Peptidyl-diphthamide biosynthesis in Nosema bombycis CQ1

Class: Protein modification. Proteins placed by automatic annotation (unreviewed entries).

Member: 2-(3-amino-3-carboxypropyl)histidine synthase (EC 2.5.1.108). Genes: DPH1 (NBO_1567g0001, R0MED8), DPH1 (NBO_8g0032, R0MQK1)
  L-histidyl-[translation elongation factor 2] + S-adenosyl-L-methionine = 2-[(3S)-amino-3-carboxypropyl]-L-histidyl-[translation elongation factor 2] + S-methyl-5'-thioadenosine + H(+) [RHEA:36783]
Member. Genes: DPH3 (NBO_7g0009, R0KWA5)
  2 [3Fe-4S](0)-[protein] + 2 Fe(2+)-[Dph3] + NADH = 2 [4Fe-4S](1+)-[protein] + 2 [Dph3] + NAD(+) + H(+) [RHEA:71239]
  [3Fe-4S](1+)-[protein] + Fe(2+)-[Dph3] = [3Fe-4S](0)-[protein] + Fe(3+)-[Dph3] [RHEA:71235]
